Organism: Puccinia coronata f. sp. avenae. Proteins placed by automatic annotation (unreviewed entries).

Sub-pathway: 5-amino-1-(5-phospho-D-ribosyl)imidazole-4-carboxamide from 5-amino-1-(5-phospho-D-ribosyl)imidazole-4-carboxylate
Step 2 of 2: adenylosuccinate lyase (EC 4.3.2.2). Genes: PCANC_24266 (A0A2N5S2U6)
  N(6)-(1,2-dicarboxyethyl)-AMP = fumarate + AMP [RHEA:16853]
  (2S)-2-[5-amino-1-(5-phospho-beta-D-ribosyl)imidazole-4-carboxamido]succinate = 5-amino-1-(5-phospho-beta-D-ribosyl)imidazole-4-carboxamide + fumarate [RHEA:23920]
Step 2 of 2: adenylosuccinate lyase (EC 4.3.2.2). Genes: PCANC_14008 (A0A2N5S2R3)
  (2S)-2-[5-amino-1-(5-phospho-beta-D-ribosyl)imidazole-4-carboxamido]succinate = 5-amino-1-(5-phospho-beta-D-ribosyl)imidazole-4-carboxamide + fumarate [RHEA:23920]
  N(6)-(1,2-dicarboxyethyl)-AMP = fumarate + AMP [RHEA:16853]

Sub-pathway: IMP from 5-formamido-1-(5-phospho-D-ribosyl)imidazole-4-carboxamide
Step 1 of 1: IMP cyclohydrolase (EC 3.5.4.10); phosphoribosylaminoimidazolecarboxamide formyltransferase (EC 2.1.2.3). Genes: PCANC_14808 (A0A2N5SW63), PCANC_06698 (A0A2N5VUD3)
  IMP + H2O = 5-formamido-1-(5-phospho-D-ribosyl)imidazole-4-carboxamide [RHEA:18445]
  (6R)-10-formyltetrahydrofolate + 5-amino-1-(5-phospho-beta-D-ribosyl)imidazole-4-carboxamide = 5-formamido-1-(5-phospho-D-ribosyl)imidazole-4-carboxamide + (6S)-5,6,7,8-tetrahydrofolate [RHEA:22192]

Sub-pathway: N(2)-formyl-N(1)-(5-phospho-D-ribosyl)glycinamide from N(1)-(5-phospho-D-ribosyl)glycinamide (10-formyl THF route)
Step 1 of 1: phosphoribosylglycinamide formyltransferase 1 (EC 2.1.2.2). Genes: PCANC_24985 (A0A2N5VPP3)
  N(1)-(5-phospho-beta-D-ribosyl)glycinamide + (6R)-10-formyltetrahydrofolate = N(2)-formyl-N(1)-(5-phospho-beta-D-ribosyl)glycinamide + (6S)-5,6,7,8-tetrahydrofolate + H(+) [RHEA:15053]

Sub-pathway: 5-amino-1-(5-phospho-D-ribosyl)imidazole from N(2)-formyl-N(1)-(5-phospho-D-ribosyl)glycinamide
Step 1 of 2: phosphoribosylformylglycinamidine synthase (EC 6.3.5.3). Genes: PCANC_22626 (A0A2N5S4I8), PCANC_02691 (A0A2N5VY93)
  N(2)-formyl-N(1)-(5-phospho-beta-D-ribosyl)glycinamide + L-glutamine + ATP + H2O = 2-formamido-N(1)-(5-O-phospho-beta-D-ribosyl)acetamidine + L-glutamate + ADP + phosphate + H(+) [RHEA:17129]
Step 2 of 2: phosphoribosylformylglycinamidine cyclo-ligase (EC 6.3.3.1); phosphoribosylamine--glycine ligase (EC 6.3.4.13). Genes: PCANC_10648 (A0A2N5SJI8), PCANC_09985 (A0A2N5UNX4)
  2-formamido-N(1)-(5-O-phospho-beta-D-ribosyl)acetamidine + ATP = 5-amino-1-(5-phospho-beta-D-ribosyl)imidazole + ADP + phosphate + H(+) [RHEA:23032]
  5-phospho-beta-D-ribosylamine + glycine + ATP = N(1)-(5-phospho-beta-D-ribosyl)glycinamide + ADP + phosphate + H(+) [RHEA:17453]

Not placed at a step:
Other members. Genes: PCANC_10417 (A0A2N5STQ8), PCANC_20290 (A0A2N5U3C3), PCANC_06286 (A0A2N5VRQ3)

Pathway: IMP biosynthesis via de novo pathway (purine metabolism) in Puccinia coronata f. sp. avenae.
